# Protein translocation > peroxisome > importomer translocation system > receptor monoubiquitination system > ubiquitin ligase component Pex12

Organism: Solanum lycopersicum
Source: MapMan bin assignment (PLAZA 5.0)

Genes assigned to this bin (1):
- LOC101252586 (peroxisome biogenesis protein 12)

Identifier: 23.4.1.3.2
Parent bin: Protein translocation > peroxisome > importomer translocation system > receptor monoubiquitination system
